Target: TNP2
Organism: Homo sapiens
Evidence: text mining, prediction, high-throughput screens or automatic expansion of pathway diagrams; not curated as such by hand
Identifier: Q05952
Protein name: Nuclear transition protein 2

Text-mined or predicted regulation:
Transcription factors without a cited paper, each regulates transcription of TNP2: CEBPA, E2F1, EGR1, ESR1, HNF4A [PAZAR, DoRothEA confidence D]